A KEGG organism pathway
Organism: Aerococcus sanguinicola (Prokaryotes > Bacteria > Bacilli > Aerococcus)
Genes are placed on KEGG's reference pathway by orthology. The organism may not use every step.

Reactions
  Phosphonoacetaldehyde => Acetaldehyde. Phosphonoacetaldehyde + H2O <=> Acetaldehyde + Orthophosphate (R00747, EC 3.11.1.1). Catalysed by phosphonoacetaldehyde hydrolase: AWM72_04160.
  2-Aminoethylphosphonate => Phosphonoacetaldehyde. 2-Aminoethylphosphonate + Pyruvate <=> Phosphonoacetaldehyde + L-Alanine (R04152, EC 2.6.1.37). Catalysed by 2-aminoethylphosphonate-pyruvate transaminase: AWM72_04165.

The pathway described above: Phosphonate and phosphinate metabolism - Aerococcus sanguinicola
KEGG pathway asan00440
Class: Metabolism > Metabolism of other amino acids
